# PS > calvin cycle > RPE

Organism: Physcomitrium patens
Source: MapMan bin assignment (MapMan 3, cosmoss V1.6)

Genes assigned to this bin (7):
Pp1s156_122V6.1, Pp1s2_15V6.1, Pp1s2_15V6.2, Pp1s38_198V6.1, Pp1s39_426V6.1, Pp1s39_426V6.2, Pp1s39_426V6.3

Identifier: 1.3.11
Parent bin: PS > calvin cyle
